# Benzoate degradation - Streptomyces tanashiensis
KEGG pathway staa00362
Organism: Streptomyces tanashiensis (Prokaryotes > Bacteria > Actinomycetota > Streptomyces)
Genes are placed on KEGG's reference pathway by orthology. The organism may not use every step.
Class: Metabolism > Xenobiotics biodegradation and metabolism

## Reactions
* 2-Oxo-2,3-dihydrofuran-5-acetate => 3-Oxoadipate. 2-Oxo-2,3-dihydrofuran-5-acetate + H2O <=> 3-Oxoadipate (R02991, EC 3.1.1.24). Catalysed by 3-oxoadipate enol-lactonase: LDH80_15930; 3-oxoadipate enol-lactonase / 4-carboxymuconolactone decarboxylase: LDH80_08740, pcaD (LDH80_35505).
* Cyclohexane-1-carboxylate => trans-4-Hydroxycyclohexanecarboxylate. Cyclohexane-1-carboxylate + 2 Reduced ferredoxin + Oxygen + 2 H+ <=> trans-4-Hydroxycyclohexanecarboxylate + 2 Oxidized ferredoxin + H2O (R13327, EC 1.14.15.40). Catalysed by 3-phenylpropionate/trans-cinnamate dioxygenase ferredoxin reductase component: LDH80_26925, LDH80_28710.
* 2-Hydroxy-2,4-pentadienoate => 4-Hydroxy-2-oxopentanoate. 2-Hydroxy-2,4-pentadienoate + H2O <=> 4-Hydroxy-2-oxopentanoate (R02601, EC 4.2.1.80). Catalysed by 2-keto-4-pentenoate hydratase: LDH80_36350.
* 4-Hydroxy-2-oxopentanoate => Acetaldehyde + Pyruvate. Acetaldehyde + Pyruvate <=> 4-Hydroxy-2-oxopentanoate (R00750, EC 4.1.3.39). Catalysed by 4-hydroxy 2-oxovalerate aldolase: dmpG (LDH80_36360).
* Acetaldehyde <=> Acetyl-CoA. Acetaldehyde + CoA + NAD+ <=> Acetyl-CoA + NADH + H+ (R00228, EC 1.2.1.10). Catalysed by acetaldehyde dehydrogenase: LDH80_36355.
* 3-Oxoadipyl-CoA => Succinyl-CoA + Acetyl-CoA. Succinyl-CoA + Acetyl-CoA <=> CoA + 3-Oxoadipyl-CoA (R00829, EC 2.3.1.16). Catalysed by acetyl-CoA acyltransferase: LDH80_27685, LDH80_10135.
* 3,4-Dihydroxybenzoate => 3-Carboxy-cis,cis-muconate. 3,4-Dihydroxybenzoate + Oxygen <=> 3-Carboxy-cis,cis-muconate (R01631, EC 1.13.11.3). Catalysed by protocatechuate 3,4-dioxygenase, alpha subunit: pcaG (LDH80_35495); protocatechuate 3,4-dioxygenase, beta subunit: pcaH (LDH80_35490).
* 3-Carboxy-cis,cis-muconate => 2-Carboxy-2,5-dihydro-5-oxofuran-2-acetate. 2-Carboxy-2,5-dihydro-5-oxofuran-2-acetate <=> 3-Carboxy-cis,cis-muconate (R03307, EC 5.5.1.2). Catalysed by 3-carboxy-cis,cis-muconate cycloisomerase: pcaB (LDH80_35500).
* 2-Carboxy-2,5-dihydro-5-oxofuran-2-acetate <=> 2-Oxo-2,3-dihydrofuran-5-acetate. 2-Carboxy-2,5-dihydro-5-oxofuran-2-acetate <=> 2-Oxo-2,3-dihydrofuran-5-acetate + CO2 (R03470, EC 4.1.1.44). Catalysed by 3-oxoadipate enol-lactonase / 4-carboxymuconolactone decarboxylase: LDH80_08740, pcaD.
* 4-Hydroxybenzoate <=> 3,4-Dihydroxybenzoate. 4-Hydroxybenzoate + Oxygen + NADPH + H+ <=> 3,4-Dihydroxybenzoate + NADP+ + H2O (R01298, EC 1.14.13.2). Catalysed by p-hydroxybenzoate 3-monooxygenase: LDH80_35510, LDH80_37555.
* 3-Hydroxypimeloyl-CoA => 3-Oxopimeloyl-CoA. 3-Hydroxypimeloyl-CoA + NAD+ <=> 3-Oxopimeloyl-CoA + NADH + H+ (R05305, EC 1.1.1.35). Catalysed by 3-hydroxyacyl-CoA dehydrogenase / enoyl-CoA hydratase / 3-hydroxybutyryl-CoA epimerase: LDH80_07905.
* 3-Oxopimeloyl-CoA => Glutaryl-CoA. 3-Oxopimeloyl-CoA + CoA <=> Glutaryl-CoA + Acetyl-CoA (R05586, EC 2.3.1.16). Catalysed by acetyl-CoA acyltransferase: LDH80_27685, LDH80_10135.
* Glutaryl-CoA => Crotonoyl-CoA. Glutaryl-CoA + Electron-transferring flavoprotein <=> Crotonoyl-CoA + Reduced electron-transferring flavoprotein + CO2 (R02488, EC 1.3.8.6). Catalysed by glutaryl-CoA dehydrogenase: LDH80_05635.
* Crotonoyl-CoA => (S)-3-Hydroxybutanoyl-CoA. (S)-3-Hydroxybutanoyl-CoA <=> Crotonoyl-CoA + H2O (R03026, EC 4.2.1.17). Catalysed by enoyl-CoA hydratase: LDH80_12965; 3-hydroxyacyl-CoA dehydrogenase / enoyl-CoA hydratase / 3-hydroxybutyryl-CoA epimerase: LDH80_07905.
* (S)-3-Hydroxybutanoyl-CoA => Acetoacetyl-CoA. (S)-3-Hydroxybutanoyl-CoA + NADP+ <=> Acetoacetyl-CoA + NADPH + H+ (R01976, EC 1.1.1.157). Catalysed by 3-hydroxybutyryl-CoA dehydrogenase: LDH80_20595, LDH80_13340, LDH80_31590, LDH80_08480.
* Acetoacetyl-CoA => Acetyl-CoA. 2 Acetyl-CoA <=> CoA + Acetoacetyl-CoA (R00238, EC 2.3.1.16, 2.3.1.9). Catalysed by acetyl-CoA C-acetyltransferase: LDH80_27505, LDH80_24125, LDH80_05345, LDH80_07910, LDH80_13270, LDH80_36310; acetyl-CoA acyltransferase: LDH80_27685, LDH80_10135.

## Compounds on the reference map, across all species
Pyruvate; Acetyl-CoA; Oxaloacetate; Acetaldehyde; Catechol; Succinyl-CoA; Phenol; 4-Hydroxybenzoate; Benzoate; 2,3-Dihydroxybenzoate; 3,4-Dihydroxybenzoate; Acetoacetyl-CoA; Benzoyl-CoA; Glutaryl-CoA; Hydroquinone; 3-Hydroxybenzoate; 2-Hydroxy-2,4-pentadienoate; 2,5-Dihydroxybenzoate; 2-Hydroxymuconate semialdehyde; 3-Oxoadipate; Crotonoyl-CoA; Pimeloyl-CoA; (S)-3-Hydroxybutanoyl-CoA; 3-Carboxy-cis,cis-muconate; 2-Carboxy-2,5-dihydro-5-oxofuran-2-acetate; Benzene; Resorcinol; 2-Maleylacetate; 3-Oxoadipyl-CoA; Glutaconyl-1-CoA; cis,cis-Muconate; 2-Hydroxymuconate; 4-Methoxybenzoate; Benzene-1,2,4-triol; 4-Hydroxybenzoyl-CoA; gamma-Oxalocrotonate; 2-Oxo-2,3-dihydrofuran-5-acetate; 4-Hydroxy-2-oxopentanoate; 2-Pyrone-4,6-dicarboxylate; 3-Hydroxy-cis,cis-muconate; 4-Oxocyclohexanecarboxylate; cis-1,2-Dihydrobenzene-1,2-diol; 4-Carboxy-4-hydroxy-2-oxoadipate; (1E,3E)-4-Hydroxybuta-1,3-diene-1,2,4-tricarboxylate; trans-4-Hydroxycyclohexanecarboxylate; (1E)-4-Oxobut-1-ene-1,2,4-tricarboxylate; 3-Carboxy-2-hydroxymuconate semialdehyde; 4-Carboxy-2-hydroxymuconate semialdehyde; 3-Carboxy-2,5-dihydro-5-oxofuran-2-acetate; 2-Hydroxy-2-hydropyrone-4,6-dicarboxylate; Parapyruvate; 4-Methylene-2-oxoglutarate; (1R,6S)-1,6-Dihydroxycyclohexa-2,4-diene-1-carboxylate; Cyclohexa-1,5-diene-1-carbonyl-CoA; 2-Aminobenzenesulfonate; 3-Sulfocatechol; 3-Hydroxypimeloyl-CoA; 3-Oxopimeloyl-CoA; 6-Carboxyhex-2-enoyl-CoA; 6-Hydroxycyclohex-1-ene-1-carbonyl-CoA; Cyclohexa-2,5-diene-1-carbonyl-CoA; Cyclohexa-1,4-diene-1-carbonyl-CoA; Cyclohex-1-ene-1-carbonyl-CoA; 2-Hydroxycyclohexane-1-carbonyl-CoA; 2-Oxocyclohexane-1-carbonyl-CoA; 6-Oxocyclohex-1-ene-1-carbonyl-CoA; Cyclohexane-1-carboxylate; Cyclohexane-1-carbonyl-CoA; 5-Carboxy-2-pentenoyl-CoA; (S)-5-Oxo-2,5-dihydrofuran-2-acetate; 3,4-Didehydroadipyl-CoA; 3,4-Didehydroadipyl-CoA semialdehyde; 2,3-Epoxy-2,3-dihydrobenzoyl-CoA; 2,6-Dihydroxybenzoate; cis-4-Hydroxycyclohexane-1-carboxylate; 4-Oxocyclohex-2-ene-1-carboxylate; 4-Oxocyclohex-2,5-dienecarboxylate

## Related pathways
* Glycolysis / Gluconeogenesis; Citrate cycle (TCA cycle); Tyrosine metabolism; Phenylalanine metabolism; Chlorocyclohexane and chlorobenzene degradation; Aminobenzoate degradation; Folate biosynthesis
